AGORA2 Blautia luti ERR1022471: Tyrosine metabolism
Organism: Blautia luti ERR1022471
3 reactions and 4 genes.

- NAD+ + Prephenate => 3-(4-hydroxyphenyl)pyruvate + CO2 + NADH in the cytosol. prephenate dehydrogenase (EC 1.3.1.12), encoded by ERR1022471.contigs.RAST.CDS.1470. MetaNetX MNXR4402.
- 2-Oxoglutarate + L-tyrosine <=> 3-(4-hydroxyphenyl)pyruvate + L-glutamate in the cytosol. Tyrosine Transaminase (EC 2.6.1.1, 2.6.1.5, 2.6.1.57, 2.6.1.9), encoded by (ERR1022471.contigs.RAST.CDS.1095 or ERR1022471.contigs.RAST.CDS.2473) or ERR1022471.contigs.RAST.CDS.2473 or (ERR1022471.contigs.RAST.CDS.3744 and unknown gene). KEGG R00734; MetaNetX MNXR105000.
- NADP+ + Prephenate => 3-(4-hydroxyphenyl)pyruvate + CO2 + NADPH in the cytosol. PrephenateNADP+ oxidoreductase(decarboxylating) (EC 1.3.1.13), encoded by ERR1022471.contigs.RAST.CDS.1470. MetaNetX MNXR4403.